Organism: Cryptococcus gattii WM276. Proteins placed by automatic annotation (unreviewed entries).

Sub-pathway: chorismate from D-erythrose 4-phosphate and phosphoenolpyruvate
Step 1 of 7: 3-deoxy-7-phosphoheptulonate synthase (EC 2.5.1.54). Genes: CGB_C6250C (E6R1Q3)
  D-erythrose 4-phosphate + phosphoenolpyruvate + H2O = 7-phospho-2-dehydro-3-deoxy-D-arabino-heptonate + phosphate [RHEA:14717]
Step 6 of 7: 3-phosphoshikimate 1-carboxyvinyltransferase (EC 2.5.1.19); 3-dehydroquinate synthase (EC 4.2.3.4); 3-dehydroquinate dehydratase (EC 4.2.1.10); shikimate dehydrogenase (NADP(+)) (EC 1.1.1.25); shikimate kinase (EC 2.7.1.71). Genes: CGB_B5500W (E6R0Z8)
  3-phosphoshikimate + phosphoenolpyruvate = 5-O-(1-carboxyvinyl)-3-phosphoshikimate + phosphate [RHEA:21256]
  7-phospho-2-dehydro-3-deoxy-D-arabino-heptonate = 3-dehydroquinate + phosphate [RHEA:21968]
  3-dehydroquinate = 3-dehydroshikimate + H2O [RHEA:21096]
  shikimate + NADP(+) = 3-dehydroshikimate + NADPH + H(+) [RHEA:17737]
  shikimate + ATP = 3-phosphoshikimate + ADP + H(+) [RHEA:13121]
Step 7 of 7: chorismate synthase (EC 4.2.3.5). Genes: CGB_L3320C (E6REB5)
  5-O-(1-carboxyvinyl)-3-phosphoshikimate = chorismate + phosphate [RHEA:21020]

Pathway: chorismate biosynthesis (metabolic intermediate biosynthesis) in Cryptococcus gattii WM276.
